Organism: Bradyrhizobium japonicum USDA 6, genome GCF_000284375.1 (Alphaproteobacteria); 7 of 9 orthologous groups of one pathway present.

- FolE, GTP cyclohydrolase I (COG0302; EC 3.5.4.16): BJ6T_RS20340 (WP_014494349.1, 230 aa)
- PhoA, Alkaline phosphatase (COG1785; EC 3.1.3.1): BJ6T_RS02380 (WP_014490692.1, 585 aa)
- FolB, Dihydroneopterin aldolase (COG1539; EC 4.1.2.25): BJ6T_RS32265 (WP_008553485.1, 122 aa)
- FolK, 7,8-dihydro-6-hydroxymethylpterin-pyrophosphokinase (COG0801; EC 2.7.6.3): BJ6T_RS32270 (WP_014496763.1, 163 aa)
- FolP, Dihydropteroate synthase (COG0294; EC 2.5.1.15): BJ6T_RS32260 (WP_014496762.1, 286 aa)
- FolC, Folylpolyglutamate synthase/Dihydrofolate synthase (COG0285; EC 6.3.2.12;EC 6.3.2.17): BJ6T_RS03635 (WP_014490926.1, 447 aa)
- FolA, Dihydrofolate reductase (COG0262; EC 1.5.1.3): BJ6T_RS14125 (WP_014493055.1, 169 aa)
Not found in this genome: FolE2 (COG1469), NIF3 (COG0327)

Pathway or system: Folate biosynthesis.
